# Cytoskeleton organisation > endoplasmic reticulum-cytoskeleton-plasma membrane interface > contact site protein (VAP27)

Organism: Calamus simplicifolius
Source: MapMan bin assignment (PLAZA 5.0)

Genes assigned to this bin (10):
CALSI_Maker00001601, CALSI_Maker00003227, CALSI_Maker00006661, CALSI_Maker00022338, CALSI_Maker00032835, CALSI_Maker00035951, CALSI_Maker00038813, CALSI_Maker00039573, CALSI_Maker00043125, CALSI_Maker00049972

Identifier: 20.7.1
Parent bin: Cytoskeleton organisation > endoplasmic reticulum-cytoskeleton-plasma membrane interface
